Streptomycin biosynthesis in Schaalia turicensis
Subsystem of 131111.13 (emmamglass/Bacterial_Pathogens_GENRE_Database), a genome-scale metabolic model of Schaalia turicensis. It holds 6 reactions and 7 genes.
The model file names no subsystems; reactions are grouped by the subsystem or pathway that their identifiers have in BiGG, VMH, KEGG or MetaCyc, so a group may be only a fragment of its pathway.
The model names genes by KEGG entries, such as esl:O3K_00460. These are probably homologs, not this organism's own genes.

- Streptomycin + ATP <=> Streptomycin 6-phosphate + ADP + H+ in the cytosol. ATP:streptomycin 6-phosphotransferase (EC 2.7.1.72), encoded by esl:O3K_00460.
- L-Inositol + NAD <=> 2-Inosose + NADH + H+ in the cytosol. myo-Inositol:NAD+ 2-oxidoreductase (EC 1.1.1.18), encoded by sen:SACE_4537.
- D-Glucose + ATP <=> ADP + H+ + D-glucose-6-phosphate in the cytosol. Hexokinase (EC 2.7.1.1, 2.7.1.2), encoded by dca:Desca_2521 or atm:ANT_13270.
- Glucose-1-phosphate + TTP <=> PPi + dTDPglucose in the cytosol. Dttp:Alpha-D-Glucose-1-Phosphate Thymidylyltransferase (EC 2.7.7.24), encoded by amy:ADJ76_01380.
- dTDPglucose => dTDP-4-oxo-6-deoxy-D-glucose + H2O in the cytosol. Dtdp-Glucose 4,6-Dehydratase (EC 4.2.1.46), encoded by soo:FBF35_03070.
- dTDP-4-oxo-L-rhamnose + NADPH + H+ <=> dTDP-rhamnose + NADP in the cytosol. Dtdp-4-Dehydrorhamnose Reductase (EC 1.1.1.133), encoded by aos:AXE84_07825.